Exopolysaccharide biosynthesis - Thermocoleostomius sinensis
KEGG pathway tsin00543
Organism: Thermocoleostomius sinensis (Prokaryotes > Bacteria > Cyanobacteriota > Thermocoleostomius)
Genes are placed on KEGG's reference pathway by orthology. The organism may not use every step.
Class: Metabolism > Glycan biosynthesis and metabolism

[Genes]
- hpsU (OXH18_23200): hormogonium polysaccharide biosynthesis acetyltransferase HpsU [K03818; EC 2.3.1.-]
- OXH18_03845: glycosyltransferase [K16703; EC 2.4.-.-]
- OXH18_14435: glycosyltransferase [K16703; EC 2.4.-.-]
- OXH18_02030: MraY family glycosyltransferase [K02851; EC 2.7.8.33, 2.7.8.35]
- OXH18_03410: MBOAT family protein [K19294]
- cysE (OXH18_14615): serine O-acetyltransferase [K00640; EC 2.3.1.30]
- OXH18_15345: serine acetyltransferase [K00640; EC 2.3.1.30]
- OXH18_11605: hypothetical protein [K00640; EC 2.3.1.30]
- cysE (OXH18_24700): serine O-acetyltransferase [K00640; EC 2.3.1.30]
